MapMan bin: Photosynthesis > photorespiration > phosphoglycolate phosphatase
Species: Lolium perenne
Database: MapMan bin assignment (PLAZA 5.0)
Identifier: 1.3.1
Parent bin: Photosynthesis > photorespiration

Genes assigned to this bin (2):
- V3.Lp_chr2_0G17308
- V3.Lp_chr5_0G10398
